Runella rosea HYN0085
=====================

Carbohydrate-active enzymes of this genome, by CAZy family (locus or protein name [GenBank protein]).
Taxonomy ID: 2259595
Lineage: cellular organisms; Bacteria; Pseudomonadati; FCB group; Bacteroidota/Chlorobiota group; Bacteroidota; Cytophagia; Cytophagales; Spirosomataceae; Runella
Glycoside Hydrolases (GH) in 115 proteins; GlycosylTransferases (GT) in 100 proteins; Polysaccharide Lyases (PL) in 8 proteins; Carbohydrate Esterases (CE) in 15 proteins; Carbohydrate-Binding Modules (CBM) in 18 proteins

GH2
  DR864_11915 [AXE18405.1]
  DR864_19340 [AXE19739.1]
  DR864_12650 [AXE18544.1]
  DR864_25345 [AXE20821.1]
  DR864_22385 [AXE21678.1]
  DR864_23245 [AXE20444.1]
GH3
  DR864_18950 [AXE19665.1]
  DR864_23030 [AXE20411.1]
  DR864_22820 [AXE20372.1]
  DR864_23120 [AXE20424.1]
GH5
  DR864_07590 [AXE17604.1]
  DR864_29350 [AXE21973.1]
  DR864_21405 [AXE20122.1]
  DR864_22375 [AXE20299.1]
GH9+CBM8+CBM8
  DR864_10910 [AXE18215.1]
GH10
  DR864_22365 [AXE20297.1]
GH13
  DR864_20350 [AXE19931.1]
  DR864_18300 [AXE19549.1]
  DR864_28045 [AXE21317.1]
  DR864_25095 [AXE20774.1]
GH16
  DR864_13010 [AXE18609.1]
  DR864_05550 [AXE17235.1]
  DR864_24365 [AXE20648.1]
GH18
  DR864_19870 [AXE19839.1]
GH20
  DR864_08540 [AXE17780.1]
  DR864_18430 [AXE19575.1]
  DR864_00790 [AXE16362.1]
  DR864_15900 [AXE19129.1]
  DR864_11850 [AXE18392.1]
  DR864_18030 [AXE21610.1]
  DR864_25100 [AXE20775.1]
GH23
  DR864_16115 [AXE19168.1]
GH23+CBM50+CBM50
  DR864_10535 [AXE18143.1]
GH23+CBM50+CBM50+CBM50
  DR864_22145 [AXE20259.1]
GH24
  DR864_28345 (fragment) [AXE21787.1]
GH25
  DR864_01445 [AXE16485.1]
GH26
  DR864_07575 [AXE17602.1]
GH29
  DR864_12735 [AXE18560.1]
  DR864_12725 [AXE18558.1]
  DR864_19895 [AXE19844.1]
  DR864_12700 [AXE18553.1]
GH30
  DR864_02765 [AXE16727.1]
  DR864_19905 [AXE19846.1]
GH31
  DR864_02510 [AXE16679.1]
  DR864_03365 [AXE16842.1]
GH32
  DR864_15060 [AXE18973.1]
GH33
  DR864_24685 [AXE20702.1]
  DR864_25250 [AXE20803.1]
GH33+GH29
  DR864_25000 [AXE20758.1]
GH35
  DR864_23135 [AXE20427.1]
GH37
  DR864_25755 [AXE20901.1]
GH39
  DR864_15860 [AXE19121.1]
GH43
  DR864_11380 [AXE18304.1]
  DR864_14375 [AXE18851.1]
  DR864_17725 [AXE19452.1]
  DR864_27585 [AXE21236.1]
  DR864_26215 [AXE20985.1]
GH51
  DR864_08855 [AXE17837.1]
GH65
  DR864_07705 [AXE17626.1]
GH67
  DR864_21440 [AXE21663.1]
GH78
  DR864_13005 [AXE18608.1]
  DR864_13040 [AXE18613.1]
  DR864_16155 [AXE19176.1]
GH79
  DR864_23200 [AXE20439.1]
GH88
  DR864_13400 [AXE18678.1]
  DR864_23375 [AXE20468.1]
GH92
  DR864_04115 [AXE16974.1]
  DR864_18155 [AXE19523.1]
GH95
  DR864_02505 [AXE16678.1]
  DR864_12740 [AXE21516.1]
  DR864_24700 [AXE20705.1]
  DR864_26685 [AXE21755.1]
GH97
  DR864_09860 [AXE18018.1]
GH105
  DR864_05555 [AXE17236.1]
  DR864_19460 [AXE19762.1]
  DR864_19475 [AXE19765.1]
  DR864_19845 [AXE19834.1]
GH106
  DR864_23165 [AXE21699.1]
  DR864_20240 [AXE21642.1]
GH109
  DR864_12785 [AXE18569.1]
  DR864_18440 [AXE19577.1]
  DR864_24200 [AXE21720.1]
GH113
  DR864_04170 [AXE16984.1]
GH116
  DR864_09605 [AXE17970.1]
GH125
  DR864_19900 [AXE19845.1]
GH127
  DR864_10915 [AXE18216.1]
  DR864_06165 [AXE17344.1]
  DR864_05960 [AXE17307.1]
GH130
  DR864_14255 [AXE18829.1]
  DR864_20065 [AXE19877.1]
  DR864_07600 [AXE17606.1]
GH140
  DR864_05515 [AXE17228.1]
  DR864_08950 [AXE21476.1]
GH143
  DR864_12265 [AXE18473.1]
GH151
  DR864_17830 [AXE19470.1]
GH154
  DR864_20000 [AXE19864.1]
GH158
  DR864_09580 [AXE17967.1]
GH163
  DR864_11920 [AXE18406.1]
GH171
  DR864_27655 [AXE21249.1]
  DR864_21070 [AXE20063.1]
GH177
  DR864_00750 [AXE16355.1]
  DR864_01675 [AXE16525.1]
GHnc
  DR864_17435 [AXE19397.1]
  DR864_03045 [AXE16781.1]
  DR864_05595 [AXE17242.1]
GT1
  DR864_10350 [AXE18108.1]
  DR864_24875 [AXE20737.1]
  DR864_27620 [AXE21242.1]
GT2
  DR864_08205 [AXE17717.1]
  DR864_14175 [AXE18813.1]
  DR864_02010 [AXE16588.1]
  DR864_09980 [AXE18039.1]
  DR864_01320 [AXE16460.1]
  DR864_16720 [AXE19276.1]
  DR864_08725 [AXE17813.1]
  DR864_16125 [AXE19170.1]
  DR864_07700 [AXE17625.1]
  DR864_14345 [AXE18845.1]
  DR864_17455 [AXE19401.1]
  DR864_13260 [AXE18652.1]
  DR864_16675 [AXE19267.1]
  DR864_16500 [AXE19234.1]
  DR864_16495 [AXE19233.1]
  DR864_01090 [AXE16420.1]
  DR864_12580 [AXE18531.1]
  DR864_13825 [AXE18751.1]
  DR864_08715 [AXE17811.1]
  DR864_12590 [AXE18533.1]
  DR864_01335 [AXE16463.1]
  DR864_10330 [AXE18104.1]
  DR864_08795 [AXE17827.1]
  DR864_17160 [AXE19351.1]
  DR864_16505 [AXE19235.1]
  DR864_14270 [AXE18832.1]
  DR864_01170 [AXE16434.1]
  DR864_08740 [AXE17816.1]
  DR864_11470 [AXE18322.1]
  DR864_16530 [AXE19240.1]
  DR864_23670 [AXE20521.1]
  DR864_23590 [AXE20505.1]
  DR864_23575 [AXE20502.1]
  DR864_23915 [AXE20564.1]
  DR864_26375 [AXE21011.1]
  DR864_21640 [AXE20168.1]
  DR864_24745 [AXE20713.1]
  DR864_01190 [AXE21363.1]
  DR864_23620 [AXE20511.1]
  DR864_23595 [AXE20506.1]
  DR864_11765 [AXE21505.1]
GT2+GH26
  DR864_09575 [AXE17966.1]
GT3
  DR864_19410 [AXE19752.1]
  DR864_28995 [AXE21903.1]
GT4
  DR864_04380 [AXE17023.1]
  DR864_16710 [AXE19274.1]
  DR864_16650 [AXE19262.1]
  DR864_01075 [AXE16417.1]
  DR864_16690 [AXE19270.1]
  DR864_04375 [AXE17022.1]
  DR864_16715 [AXE19275.1]
  DR864_00610 [AXE16329.1]
  DR864_14260 [AXE18830.1]
  DR864_17540 [AXE19417.1]
  DR864_17460 [AXE19402.1]
  DR864_04390 [AXE17025.1]
  DR864_09900 (BshA) [AXE18026.1]
  DR864_12525 [AXE18521.1]
  DR864_13250 [AXE18651.1]
  DR864_12530 [AXE18522.1]
  DR864_01080 [AXE16418.1]
  DR864_22685 [AXE21686.1]
  DR864_23685 [AXE20524.1]
  DR864_23605 [AXE20508.1]
  DR864_25090 [AXE20773.1]
  DR864_19675 [AXE21636.1]
  DR864_26030 [AXE20952.1]
GT5
  DR864_24810 (fragment) [AXE20725.1]
GT9
  DR864_13830 [AXE18752.1]
  DR864_14535 [AXE18880.1]
  DR864_27550 [AXE21229.1]
GT11
  DR864_00605 [AXE16328.1]
GT19
  DR864_08515 [AXE17776.1]
GT25
  DR864_08695 [AXE17807.1]
GT26
  DR864_04370 [AXE17021.1]
GT28
  DR864_17810 (MurG) [AXE19466.1]
GT30
  DR864_11310 [AXE18291.1]
GT32
  DR864_23675 [AXE20522.1]
GT35
  DR864_09460 [AXE17946.1]
  DR864_29590 [AXE22019.1]
GT51
  DR864_16840 [AXE19296.1]
  DR864_05320 [AXE17197.1]
  DR864_02730 [AXE16720.1]
  DR864_16415 (PbpC) [AXE21579.1]
GT81
  DR864_25290 [AXE20810.1]
GT119
  DR864_00710 [AXE16347.1]
  DR864_17815 [AXE19467.1]
GTnc
  DR864_13820 [AXE18750.1]
  DR864_08765 [AXE17821.1]
  DR864_17015 [AXE19328.1]
  DR864_19665 [AXE19801.1]
  DR864_16700 [AXE19272.1]
  DR864_16685 [AXE19269.1]
  DR864_17550 [AXE19419.1]
  DR864_08790 [AXE17826.1]
  DR864_16695 [AXE19271.1]
  DR864_12900 [AXE18589.1]
PL8
  DR864_11955 [AXE18413.1]
PL10
  DR864_19975 (PelA) [AXE21639.1]
PL11
  DR864_19465 [AXE19763.1]
PL33
  DR864_22890 [AXE21691.1]
PL35
  DR864_23345 [AXE20463.1]
  DR864_23320 [AXE20458.1]
PLnc
  DR864_19625 [AXE19793.1]
  DR864_24390 [AXE20653.1]
CE4
  DR864_02015 [AXE16589.1]
CE6
  DR864_12820 [AXE18575.1]
CE7
  DR864_17555 [AXE19420.1]
CE8
  DR864_19980 [AXE19860.1]
CE9
  DR864_18345 (NagA) [AXE19558.1]
  DR864_27100 (NagA) [AXE21142.1]
CE11
  DR864_21200 [AXE21658.1]
CE12
  DR864_26680 [AXE21066.1]
CE12+GH28
  DR864_19930 [AXE19851.1]
CE14
  DR864_24425 (Bshb1) [AXE20659.1]
CE15
  DR864_14425 [AXE21545.1]
  DR864_21420 [AXE20125.1]
CE19
  DR864_20910 [AXE20032.1]
CE20
  DR864_07585 [AXE17603.1]
  DR864_25370 [AXE20825.1]
CBM6
  DR864_02695 [AXE16713.1]
  DR864_24505 [AXE20668.1]
  DR864_20930 [AXE20036.1]
CBM6+CBM6+CBM6+GHnc
  DR864_08720 [AXE17812.1]
CBM38
  DR864_04790 [AXE17100.1]
CBM48+GH13
  DR864_18870 [AXE19651.1]
  DR864_15705 [AXE19092.1]
  DR864_28910 (GlgX) [AXE21886.1]
CBM50
  DR864_25450 [AXE20841.1]
  DR864_24420 [AXE20658.1]
CBM50+CBM50
  DR864_28015 [AXE21311.1]
CBM51+GH27
  DR864_02385 [AXE16655.1]
CBM67+GH78
  DR864_23265 [AXE20448.1]
CBM108
  DR864_21425 [AXE20126.1]
CBMnc+GH78
  DR864_23155 [AXE20431.1]